Organism: Chinchilla lanigera
Source: Rat Genome Database Pathway Ontology annotations
Evidence codes: ISO sequence orthology

Genes annotated directly: ISO from SMPDB (8):
- Adcy2 (adenylate cyclase 2)
- Esr1 (estrogen receptor 1)
- Creb1 (cAMP responsive element binding protein 1)
- Ppp1ca (protein phosphatase 1 catalytic subunit alpha)
- Hrh2 (histamine receptor H2)
- Gnb1 (G protein subunit beta 1)
- Gng12 (G protein subunit gamma 12)
- Prkacb (protein kinase cAMP-activated catalytic subunit beta)

Pathway: histamine signaling pathway, immunological
Histamine signaling is important for the central and to some extent the peripheral nervous systems and is also involved in the immune responses. Histamine signaling engages four G-protein coupled receptors (GPCR). In the immune system/inflammatory it involves receptors H2 and H4. H2 couples to Galphas.
Identifier: PW:0002119
Parent terms: is a signaling pathway pertinent to immunity; is a histamine signaling pathway
